Organism: Affinirhizobium rhizoryzae. Proteins placed by automatic annotation (unreviewed entries).

Sub-pathway: CO(2) and NH(3) from urea (urease route)
Step 1 of 1: urease (EC 3.5.1.5). Genes: ureB (GGQ72_000013, A0A7W6LBU3), ureA (GGQ72_000012, A0A7W6LBZ1), ureC (GGQ72_000015, A0A7W6LC52)
  urea + 2 H2O + H(+) = hydrogencarbonate + 2 NH4(+) [RHEA:20557]

Pathway: urea degradation (nitrogen metabolism) in Affinirhizobium rhizoryzae.
